Organism: Telmatospirillum siberiense. Proteins placed by automatic annotation (unreviewed entries).

Member: D-alanine--D-alanine ligase (EC 6.3.2.4). Genes: ddl (CWS72_20390, A0A2N3PQL5)
  2 D-alanine + ATP = D-alanyl-D-alanine + ADP + phosphate + H(+) [RHEA:11224]
Member: UDP-N-acetylmuramate dehydrogenase (EC 1.3.1.98). Genes: murB (CWS72_20385, A0A2N3PQL4)
  UDP-N-acetyl-alpha-D-muramate + NADP(+) = UDP-N-acetyl-3-O-(1-carboxyvinyl)-alpha-D-glucosamine + NADPH + H(+) [RHEA:12248]
Member: glutamate racemase (EC 5.1.1.3). Genes: murI (CWS72_03440, A0A2N3Q0T0)
  L-glutamate = D-glutamate [RHEA:12813]
Member: UDP-N-acetylmuramoyl-L-alanine--D-glutamate ligase (EC 6.3.2.9). Genes: murD (CWS72_20365, A0A2N3PQK6)
  UDP-N-acetyl-alpha-D-muramoyl-L-alanine + D-glutamate + ATP = UDP-N-acetyl-alpha-D-muramoyl-L-alanyl-D-glutamate + ADP + phosphate + H(+) [RHEA:16429]
Member: UDP-N-acetylglucosamine 1-carboxyvinyltransferase (EC 2.5.1.7). Genes: murA (CWS72_00310, A0A2N3Q101)
  phosphoenolpyruvate + UDP-N-acetyl-alpha-D-glucosamine = UDP-N-acetyl-3-O-(1-carboxyvinyl)-alpha-D-glucosamine + phosphate [RHEA:18681]
Member: UDP-N-acetylmuramate--L-alanine ligase (EC 6.3.2.8). Genes: murC (CWS72_20380, A0A2N3PQK0)
  UDP-N-acetyl-alpha-D-muramate + L-alanine + ATP = UDP-N-acetyl-alpha-D-muramoyl-L-alanine + ADP + phosphate + H(+) [RHEA:23372]
Member: UDP-N-acetylmuramoyl-L-alanyl-D-glutamate--2,6-diaminopimelate ligase (EC 6.3.2.13). Genes: murE (CWS72_20350, A0A2N3PQK4)
  UDP-N-acetyl-alpha-D-muramoyl-L-alanyl-D-glutamate + meso-2,6-diaminopimelate + ATP = UDP-N-acetyl-alpha-D-muramoyl-L-alanyl-gamma-D-glutamyl-meso-2,6-diaminopimelate + ADP + phosphate + H(+) [RHEA:23676]
Member: peptidoglycan glycosyltransferase (EC 2.4.99.28). Genes: CWS72_17250 (A0A2N3PSL4), mrdB (CWS72_11065, A0A2N3PW73), CWS72_07680 (A0A2N3PXE3), mtgA (CWS72_07185, A0A2N3PY95)
  [GlcNAc-(1->4)-Mur2Ac(oyl-L-Ala-gamma-D-Glu-L-Lys-D-Ala-D-Ala)](n)-di-trans,octa-cis-undecaprenyl diphosphate + beta-D-GlcNAc-(1->4)-Mur2Ac(oyl-L-Ala-gamma-D-Glu-L-Lys-D-Ala-D-Ala)-di-trans,octa-cis-undecaprenyl diphosphate = [GlcNAc-(1->4)-Mur2Ac(oyl-L-Ala-gamma-D-Glu-L-Lys-D-Ala-D-Ala)](n+1)-di-trans,octa-cis-undecaprenyl diphosphate + di-trans,octa-cis-undecaprenyl diphosphate + H(+) [RHEA:23708]
Member: UDP-N-acetylmuramoyl-tripeptide--D-alanyl-D-alanine ligase (EC 6.3.2.10). Genes: murF (CWS72_20355, A0A2N3PQM0)
  D-alanyl-D-alanine + UDP-N-acetyl-alpha-D-muramoyl-L-alanyl-gamma-D-glutamyl-meso-2,6-diaminopimelate + ATP = UDP-N-acetyl-alpha-D-muramoyl-L-alanyl-gamma-D-glutamyl-meso-2,6-diaminopimeloyl-D-alanyl-D-alanine + ADP + phosphate + H(+) [RHEA:28374]
Member: phospho-N-acetylmuramoyl-pentapeptide-transferase (EC 2.7.8.13). Genes: mraY (CWS72_20360, A0A2N3PQJ6)
  UDP-N-acetyl-alpha-D-muramoyl-L-alanyl-gamma-D-glutamyl-meso-2,6-diaminopimeloyl-D-alanyl-D-alanine + di-trans,octa-cis-undecaprenyl phosphate = di-trans,octa-cis-undecaprenyl diphospho-N-acetyl-alpha-D-muramoyl-L-alanyl-D-glutamyl-meso-2,6-diaminopimeloyl-D-alanyl-D-alanine + UMP [RHEA:28386]
Member: undecaprenyldiphospho-muramoylpentapeptide beta-N-acetylglucosaminyltransferase (EC 2.4.1.227). Genes: murG (CWS72_20375, A0A2N3PQM3)
  di-trans,octa-cis-undecaprenyl diphospho-N-acetyl-alpha-D-muramoyl-L-alanyl-D-glutamyl-meso-2,6-diaminopimeloyl-D-alanyl-D-alanine + UDP-N-acetyl-alpha-D-glucosamine = di-trans,octa-cis-undecaprenyl diphospho-[N-acetyl-alpha-D-glucosaminyl-(1->4)]-N-acetyl-alpha-D-muramoyl-L-alanyl-D-glutamyl-meso-2,6-diaminopimeloyl-D-alanyl-D-alanine + UDP + H(+) [RHEA:31227]
Other members. Genes: CWS72_17420 (A0A2N3PS22), mviN (CWS72_16880, A0A2N3PSC4), CWS72_01480 (A0A2N3Q1S4)

Pathway: peptidoglycan biosynthesis (cell wall biogenesis) in Telmatospirillum siberiense.
